Clusters of the STRING functional association network
Organism: Prunus persica
Each line gives the genes, then the name.

PRUPE_8G068300, PRUPE_8G131600, PRUPE_8G233900, PRUPE_6G200300, PRUPE_5G207100, PRUPE_2G008500, PRUPE_3G139400, PRUPE_6G348500, PRUPE_7G254600, PRUPE_6G280400, PRUPE_8G161100, PRUPE_5G071300, PRUPE_5G215800, PRUPE_4G244400, PRUPE_5G208700, PRUPE_4G062200, PRUPE_4G287600, PRUPE_6G230400, PRUPE_3G197100, PRUPE_5G042600, PRUPE_2G012200, PRUPE_6G165000, PRUPE_1G431000, PRUPE_2G034900, PRUPE_1G372500, PRUPE_1G190000, PRUPE_6G164500, PRUPE_1G410600 -> Mixed, incl. YggU-like superfamily, and ADP/ATP carrier protein, eukaryotic type
PRUPE_8G131600, PRUPE_8G233900, PRUPE_6G200300, PRUPE_2G008500, PRUPE_3G139400, PRUPE_6G348500, PRUPE_7G254600, PRUPE_6G280400, PRUPE_8G161100, PRUPE_5G215800, PRUPE_4G244400, PRUPE_5G208700, PRUPE_4G062200, PRUPE_4G287600, PRUPE_6G230400, PRUPE_5G042600, PRUPE_2G012200, PRUPE_1G431000, PRUPE_2G034900, PRUPE_1G372500, PRUPE_1G190000, PRUPE_6G164500, PRUPE_1G410600 -> Mixed, incl. ADP/ATP carrier protein, eukaryotic type, and Granulin
PRUPE_5G174300, PRUPE_7G061000, PRUPE_6G352700, PRUPE_4G254800, PRUPE_1G449000 -> Butyrate Response Factor 1 (BRF1) binds and destabilizes mRNA
PRUPE_8G131600, PRUPE_6G200300, PRUPE_2G008500, PRUPE_6G280400, PRUPE_8G161100, PRUPE_4G244400, PRUPE_5G208700, PRUPE_4G062200, PRUPE_4G287600, PRUPE_6G230400, PRUPE_5G042600, PRUPE_2G012200, PRUPE_1G431000, PRUPE_2G034900, PRUPE_1G372500, PRUPE_1G190000, PRUPE_6G164500, PRUPE_1G410600 -> Mixed, incl. Granulin, and YggU-like superfamily
PRUPE_8G131600, PRUPE_2G008500, PRUPE_6G280400, PRUPE_4G244400, PRUPE_4G062200, PRUPE_4G287600, PRUPE_6G230400, PRUPE_5G042600, PRUPE_2G012200, PRUPE_1G431000, PRUPE_2G034900, PRUPE_1G372500, PRUPE_1G190000 -> Mixed, incl. Granulin, and YggU-like superfamily
PRUPE_8G131600, PRUPE_2G008500, PRUPE_6G280400, PRUPE_4G244400, PRUPE_4G062200, PRUPE_6G230400, PRUPE_1G372500, PRUPE_1G190000 -> Granulin, and YggU-like superfamily
PRUPE_4G287600, PRUPE_5G042600, PRUPE_2G012200, PRUPE_1G431000, PRUPE_2G034900 -> Mixed, incl. Granulin, and YggU-like superfamily
PRUPE_5G076300, PRUPE_8G088700, PRUPE_2G207100, PRUPE_3G000200, PRUPE_1G371600 -> Cysteine peptidase, histidine active site
PRUPE_3G270300, PRUPE_8G261100, PRUPE_4G219200, PRUPE_4G061000, PRUPE_3G270400 -> Pyrrolo-quinoline quinone repeat, and LYRM7, LYR domain
PRUPE_8G058800, PRUPE_6G128400, PRUPE_8G091600, PRUPE_7G242200, PRUPE_2G291900 -> Phosphatidylethanolamine-binding, conserved site, and Efflux transmembrane transporter activity
PRUPE_8G046900, PRUPE_7G100400, PRUPE_7G100500, PRUPE_6G115200, PRUPE_6G213900, PRUPE_5G055900, PRUPE_5G055700, PRUPE_4G224100, PRUPE_3G313400, PRUPE_2G186000, PRUPE_1G199100, PRUPE_6G115100, PRUPE_5G056100, PRUPE_6G031200, PRUPE_3G206400, PRUPE_3G106300, PRUPE_3G106400 -> Mixed, incl. Peptidase S28, and Lipid binding protein BPI/LBP
PRUPE_6G115200, PRUPE_5G055900, PRUPE_5G056100, PRUPE_6G031200, PRUPE_3G106300, PRUPE_3G106400 -> Serine carboxypeptidase S28, SKS domain, and Peptidase C1A
PRUPE_8G046900, PRUPE_7G100400, PRUPE_7G100500, PRUPE_6G213900, PRUPE_4G224100, PRUPE_1G199100, PRUPE_3G206400 -> Lipid binding protein BPI/LBP, and Peptidase S28
PRUPE_8G049700, PRUPE_8G049900, PRUPE_8G051100, PRUPE_8G231300, PRUPE_5G053000, PRUPE_4G050700, PRUPE_4G209900, PRUPE_4G212600, PRUPE_3G092900, PRUPE_3G124300, PRUPE_3G139900, PRUPE_2G136000, PRUPE_2G205000, PRUPE_2G138900, PRUPE_1G010100, PRUPE_1G028000, PRUPE_1G157600, PRUPE_1G425300, PRUPE_7G252400, PRUPE_6G344100, PRUPE_6G222700, PRUPE_6G223900, PRUPE_3G073600, PRUPE_5G001500, PRUPE_2G205100, PRUPE_2G268900, PRUPE_1G425000, PRUPE_2G119400, PRUPE_1G521300, PRUPE_1G012600 -> Mixed, incl. Protein kinase CK2 complex, and Transcriptional Regulation by E2F6
PRUPE_8G049700, PRUPE_8G049900, PRUPE_8G051100, PRUPE_8G231300, PRUPE_5G053000, PRUPE_4G050700, PRUPE_4G209900, PRUPE_3G124300, PRUPE_3G139900, PRUPE_2G136000, PRUPE_2G205000, PRUPE_2G138900, PRUPE_1G010100, PRUPE_1G028000, PRUPE_1G425300, PRUPE_6G344100, PRUPE_6G222700, PRUPE_6G223900, PRUPE_2G268900, PRUPE_1G425000, PRUPE_2G119400, PRUPE_1G012600 -> Mixed, incl. Protein kinase CK2 complex, and Transcriptional Regulation by E2F6
PRUPE_8G049900, PRUPE_8G051100, PRUPE_8G231300, PRUPE_5G053000, PRUPE_4G050700, PRUPE_4G209900, PRUPE_3G124300, PRUPE_3G139900, PRUPE_2G205000, PRUPE_1G028000, PRUPE_1G425300, PRUPE_6G344100, PRUPE_6G222700, PRUPE_6G223900, PRUPE_2G268900, PRUPE_1G425000, PRUPE_2G119400 -> Protein kinase CK2 complex, and Transcriptional Regulation by E2F6
PRUPE_8G231300, PRUPE_5G053000, PRUPE_4G050700, PRUPE_3G139900, PRUPE_1G028000, PRUPE_1G425300, PRUPE_6G344100, PRUPE_6G222700, PRUPE_6G223900, PRUPE_2G268900, PRUPE_1G425000, PRUPE_2G119400 -> Protein kinase CK2 complex, and E3 ubiquitin protein ligase DRIP1-like
PRUPE_5G053000, PRUPE_6G223900, PRUPE_2G268900, PRUPE_1G425000, PRUPE_2G119400 -> Protein kinase CK2 complex
PRUPE_8G231300, PRUPE_4G050700, PRUPE_3G139900, PRUPE_1G028000, PRUPE_1G425300, PRUPE_6G344100 -> E3 ubiquitin protein ligase DRIP1-like, and Putative E3 ubiquitin-protein ligase RING1a/b
PRUPE_5G054200, PRUPE_4G162100, PRUPE_1G397900, PRUPE_1G398100, PRUPE_1G397700, PRUPE_2G060800 -> CND41-like, and Eukaryotic aspartyl protease
PRUPE_7G007500, PRUPE_6G037100, PRUPE_2G195700, PRUPE_1G177600, PRUPE_1G398200, PRUPE_7G007000, PRUPE_7G122500, PRUPE_8G245700, PRUPE_5G034300, PRUPE_6G362100, PRUPE_6G362400, PRUPE_4G209400, PRUPE_6G140800, PRUPE_4G101000, PRUPE_3G227100 -> Mixed, incl. Pepsin-like domain, plant, and Multicellular organismal movement
PRUPE_7G007500, PRUPE_1G177600, PRUPE_1G398200, PRUPE_7G007000, PRUPE_7G122500, PRUPE_8G245700, PRUPE_6G362100, PRUPE_6G362400, PRUPE_4G209400, PRUPE_6G140800 -> Pepsin-like domain, plant, and Multicellular organismal movement
PRUPE_1G177600, PRUPE_7G122500, PRUPE_8G245700, PRUPE_6G362100, PRUPE_4G209400 -> Multicellular organismal movement, and Pepsin-like domain, plant
PRUPE_6G037100, PRUPE_2G195700, PRUPE_5G034300, PRUPE_4G101000, PRUPE_3G227100 -> Mixed, incl. Response to peptide hormone, and Surfactant metabolism
PRUPE_3G242200, PRUPE_2G001600, PRUPE_7G255700, PRUPE_1G336700, PRUPE_1G133700, PRUPE_1G133600 -> Mixed, incl. Phylloplanin-like, and Hexose phosphate transport
PRUPE_6G346300, PRUPE_5G235800, PRUPE_4G046100, PRUPE_2G103000, PRUPE_2G103100, PRUPE_2G234000, PRUPE_1G137900, PRUPE_1G141300, PRUPE_8G224800, PRUPE_7G224900, PRUPE_5G153700, PRUPE_4G016200, PRUPE_4G110400, PRUPE_3G116300, PRUPE_1G148200, PRUPE_1G072400, PRUPE_1G020400 -> Mixed, incl. Bax inhibitor 1-related, and Pepsin-like domain, plant
PRUPE_4G046100, PRUPE_2G234000, PRUPE_8G224800, PRUPE_5G153700, PRUPE_4G110400, PRUPE_1G148200, PRUPE_1G020400 -> Mixed, incl. Bax inhibitor 1-related, and Peptidase M18
PRUPE_5G235800, PRUPE_1G137900, PRUPE_7G224900, PRUPE_3G116300, PRUPE_1G072400 -> Mixed, incl. Programmed cell death involved in cell development, and Phospholipase A1-II
PRUPE_8G218400, PRUPE_8G219800, PRUPE_7G028200, PRUPE_6G258100, PRUPE_6G271100, PRUPE_3G283700, CNGC10, PRUPE_1G103000, PRUPE_1G253400, PRUPE_1G254300, PRUPE_1G307100, PRUPE_1G371900, PRUPE_6G225900, PRUPE_8G218300, PRUPE_6G304600, PRUPE_6G061500, PRUPE_4G017700, PRUPE_4G124800, PRUPE_6G316100, PRUPE_5G218800, PRUPE_3G105800, PRUPE_3G177100, PRUPE_3G214900, PRUPE_3G103900, PRUPE_4G217700, PRUPE_5G198700, PRUPE_2G038800, PRUPE_4G066700, PRUPE_3G007600, PRUPE_1G340000, PRUPE_1G150400, CNGC1, PRUPE_1G058400, PRUPE_1G126500, PRUPE_2G238200, PRUPE_1G340100, PRUPE_1G045600 -> Mixed, incl. Aspartic peptidase, active site, and PTR2 family proton/oligopeptide symporter, conserved site
PRUPE_8G218400, PRUPE_8G219800, PRUPE_7G028200, PRUPE_6G258100, PRUPE_6G271100, CNGC10, PRUPE_1G103000, PRUPE_1G253400, PRUPE_1G307100, PRUPE_1G371900, PRUPE_6G225900, PRUPE_8G218300, PRUPE_6G304600, PRUPE_6G061500, PRUPE_4G017700, PRUPE_4G124800, PRUPE_5G218800, PRUPE_3G177100, PRUPE_3G214900, PRUPE_3G103900, PRUPE_4G217700, PRUPE_2G038800, PRUPE_3G007600, PRUPE_1G340000, CNGC1, PRUPE_2G238200, PRUPE_1G340100, PRUPE_1G045600 -> Aspartic peptidase, active site, and PTR2 family proton/oligopeptide symporter, conserved site
PRUPE_8G218400, PRUPE_8G219800, PRUPE_7G028200, PRUPE_6G258100, PRUPE_6G271100, PRUPE_1G103000, PRUPE_1G307100, PRUPE_1G371900, PRUPE_6G225900, PRUPE_8G218300, PRUPE_6G304600, PRUPE_6G061500, PRUPE_4G017700, PRUPE_4G124800, PRUPE_5G218800, PRUPE_3G177100, PRUPE_3G103900, PRUPE_2G038800, PRUPE_3G007600, PRUPE_1G340000, PRUPE_2G238200, PRUPE_1G340100, PRUPE_1G045600 -> Aspartic peptidase, active site, and PTR2 family proton/oligopeptide symporter, conserved site
PRUPE_6G258100, PRUPE_6G271100, PRUPE_1G103000, PRUPE_1G371900, PRUPE_8G218300, PRUPE_6G304600, PRUPE_6G061500, PRUPE_4G017700, PRUPE_4G124800, PRUPE_5G218800, PRUPE_3G177100, PRUPE_3G103900, PRUPE_2G038800, PRUPE_3G007600, PRUPE_1G340000, PRUPE_2G238200, PRUPE_1G340100, PRUPE_1G045600 -> Aspartic peptidase, active site, and PTR2 family proton/oligopeptide symporter, conserved site
PRUPE_6G258100, PRUPE_6G271100, PRUPE_1G103000, PRUPE_1G371900, PRUPE_8G218300, PRUPE_6G304600, PRUPE_6G061500, PRUPE_4G017700, PRUPE_4G124800, PRUPE_2G038800, PRUPE_3G007600, PRUPE_2G238200 -> Mixed, incl. Saposin-like type B, region 1, and PTR2 family proton/oligopeptide symporter, conserved site
PRUPE_6G271100, PRUPE_1G103000, PRUPE_1G371900, PRUPE_4G017700, PRUPE_2G038800, PRUPE_2G238200 -> Saposin-like type B, region 1, and PTR2 family proton/oligopeptide symporter, conserved site
CNGC10, PRUPE_1G253400, PRUPE_3G214900, PRUPE_4G217700, CNGC1 -> Phytepsin, and Ion transport protein
PRUPE_3G283700, PRUPE_1G254300, PRUPE_6G316100, PRUPE_3G105800, PRUPE_5G198700, PRUPE_4G066700, PRUPE_1G150400, PRUPE_1G126500 -> Mixed, incl. dGTPase activity, and Three-prime repair exonuclease 1/2
PRUPE_8G219600, PRUPE_8G184700, PRUPE_7G191200, PRUPE_7G191800, PRUPE_7G191300, PRUPE_7G191900, PRUPE_6G018000, PRUPE_6G094500, PRUPE_6G115600, PRUPE_6G203200, PRUPE_5G031400, PRUPE_5G224400, PRUPE_3G031900, PRUPE_3G107200, PRUPE_1G385800, PRUPE_1G384900, PRUPE_1G484800, PRUPE_8G106500, PRUPE_6G115700, PRUPE_5G070500, PRUPE_6G364600, PRUPE_4G108300, PRUPE_2G158800, PRUPE_2G069900, PRUPE_1G191400, PRUPE_1G464000 -> IBR domain, and Ribonuclease T2 activity
PRUPE_7G191200, PRUPE_7G191800, PRUPE_7G191900, PRUPE_6G018000, PRUPE_6G094500, PRUPE_6G115600, PRUPE_6G203200, PRUPE_5G031400, PRUPE_5G224400, PRUPE_3G031900, PRUPE_3G107200, PRUPE_1G385800, PRUPE_1G384900, PRUPE_8G106500, PRUPE_6G115700, PRUPE_6G364600, PRUPE_1G191400, PRUPE_1G464000 -> IBR domain, and RSF complex
PRUPE_7G191200, PRUPE_7G191900, PRUPE_6G018000, PRUPE_6G094500, PRUPE_5G031400, PRUPE_3G107200, PRUPE_1G385800, PRUPE_1G384900, PRUPE_6G115700, PRUPE_6G364600, PRUPE_1G191400, PRUPE_1G464000 -> IBR domain
PRUPE_6G094500, PRUPE_3G107200, PRUPE_1G385800, PRUPE_1G384900, PRUPE_6G115700, PRUPE_1G191400 -> Ariadne domain, and In Between Ring fingers
